Dimethylallyl diphosphate biosynthesis in Halogranum amylolyticum

Class: Isoprenoid biosynthesis. Proteins placed by automatic annotation (unreviewed entries).

Other members. Genes: SAMN04487948_10421 (A0A1H8RGZ1)
